C5-Branched dibasic acid metabolism - Halopseudomonas maritima
KEGG pathway harr00660
Organism: Halopseudomonas maritima (Prokaryotes > Bacteria > other Gammaproteobacteria > Halopseudomonas)
The steps and any description are KEGG's general ones. This genome's genes are matched to them by orthology.
Class: Metabolism > Carbohydrate metabolism

Isoleucine biosynthesis, pyruvate => 2-oxobutanoate (module M00535, partly present)
Step 1: Pyruvate => (R)-2-Methylmalate. Reaction R07399. No gene is listed for this step.
Step 2: (R)-2-Methylmalate <=> 2-Methylmaleate. (R)-2-Methylmalate <=> 2-Methylmaleate + H2O (R03896, EC 4.2.1.35). Catalysed by 3-isopropylmalate/(R)-2-methylmalate dehydratase large subunit: leuC (HV822_01785); 3-isopropylmalate/(R)-2-methylmalate dehydratase small subunit: leuD (HV822_01780).
Step 3: 2-Methylmaleate <=> D-erythro-3-Methylmalate. 2-Methylmaleate + H2O <=> D-erythro-3-Methylmalate (R03898, EC 4.2.1.35). Catalysed by 3-isopropylmalate/(R)-2-methylmalate dehydratase large subunit: leuC; 3-isopropylmalate/(R)-2-methylmalate dehydratase small subunit: leuD.
Step 4: D-erythro-3-Methylmalate <=> 2-Oxobutanoate. 2-Oxobutanoate + CO2 + NADH + H+ <=> D-erythro-3-Methylmalate + NAD+ (R00994, EC 1.1.1.85). Catalysed by 3-isopropylmalate dehydrogenase: leuB (HV822_01775).

Further reactions
  Pyruvate => (S)-2-Acetolactate. (S)-2-Acetolactate + CO2 <=> 2 Pyruvate (R00226, EC 2.2.1.6). Catalysed by acetolactate synthase I/II/III large subunit: HV822_11895; acetolactate synthase I/III small subunit: ilvN (HV822_11900).
  Itaconate <=> Itaconyl-CoA. ATP + Itaconate + CoA <=> ADP + Orthophosphate + Itaconyl-CoA (R02404, EC 6.2.1.5). Catalysed by succinyl-CoA synthetase alpha subunit: sucD (HV822_00710); succinyl-CoA synthetase beta subunit: sucC (HV822_00715).
